A KEGG organism pathway
Organism: Citrifermentans bremense (Prokaryotes > Bacteria > Thermodesulfobacteriota > Citrifermentans)
The steps and any description are KEGG's general ones. This genome's genes are matched to them by orthology.

Reaction sequence 1 (genes listed for only part of it)
Step 1: Tetrahydrofolate <=> 5,10-Methylenetetrahydrofolate. 5,10-Methylenetetrahydrofolate + Glycine + H2O <=> Tetrahydrofolate + L-Serine (R00945, EC 2.1.2.1). Catalysed by glycine hydroxymethyltransferase: glyA (GEOBRER4_11010).
Step 2: 5,10-Methylenetetrahydrofolate <=> 5,10-Methenyltetrahydrofolate. 5,10-Methylenetetrahydrofolate + NADP+ <=> 5,10-Methenyltetrahydrofolate + NADPH (R01220, EC 1.5.1.5). Catalysed by methylenetetrahydrofolate dehydrogenase (NADP+) / methenyltetrahydrofolate cyclohydrolase: folD1 (GEOBRER4_12770), folD2 (GEOBRER4_26480).
Step 3: 5,10-Methenyltetrahydrofolate <=> 10-Formyltetrahydrofolate. 5,10-Methenyltetrahydrofolate + H2O <=> 10-Formyltetrahydrofolate + H+ (R01655, EC 3.5.4.9). Catalysed by methylenetetrahydrofolate dehydrogenase (NADP+) / methenyltetrahydrofolate cyclohydrolase: folD1, folD2.
Step 4: 10-Formyltetrahydrofolate <=> Tetrahydrofolate. Reaction R00943. No gene is listed for this step.

Reaction sequence 2 (genes listed for only part of it)
Step 1: L-Methionine => S-Adenosyl-L-methionine. Orthophosphate + Diphosphate + S-Adenosyl-L-methionine <=> ATP + L-Methionine + H2O (R00177, EC 2.5.1.6). Catalysed by S-adenosylmethionine synthetase: metK-2 (GEOBRER4_09320), metK (GEOBRER4_27850).
Step 2: S-Adenosyl-L-methionine => S-Adenosyl-L-homocysteine. Reaction R04858. No gene is listed for this step.
Step 3: S-Adenosyl-L-homocysteine => L-Homocysteine. S-Adenosyl-L-homocysteine + H2O <=> Adenosine + L-Homocysteine (R00192, EC 3.13.2.1). Catalysed by adenosylhomocysteinase: ahcY (GEOBRER4_27800).
Step 4: L-Serine + L-Homocysteine => L-Cystathionine. Reaction R01290. No gene is listed for this step.

Further reactions
* 5-Methyltetrahydrofolate <=> Tetrahydrofolate. 5-Methyltetrahydrofolate + L-Homocysteine <=> Tetrahydrofolate + L-Methionine (R00946, EC 2.1.1.13). Catalysed by 5-methyltetrahydrofolate--homocysteine methyltransferase: metH (GEOBRER4_02730); methionine synthase / methylenetetrahydrofolate reductase (NADH): metF-2 (GEOBRER4_06190).
* Tetrahydrofolate <=> 5,10-Methylenetetrahydrofolate. [Protein]-S8-aminomethyldihydrolipoyllysine + Tetrahydrofolate <=> Dihydrolipoylprotein + 5,10-Methylenetetrahydrofolate + Ammonia (R04125, EC 2.1.2.10). Catalysed by glycine cleavage system T protein (aminomethyltransferase): gcvT (GEOBRER4_03860).
* 5,10-Methylenetetrahydrofolate <=> Tetrahydrofolate. 5,10-Methylenetetrahydrofolate + dUMP + NADPH + H+ <=> Tetrahydrofolate + dTMP + NADP+ (R06613, EC 2.1.1.148). Catalysed by thymidylate synthase (FAD): thyX (GEOBRER4_36200).
* 5,10-Methylenetetrahydrofolate => 5-Methyltetrahydrofolate. 5-Methyltetrahydrofolate + NAD+ <=> 5,10-Methylenetetrahydrofolate + NADH + H+ (R07168, EC 1.5.1.54). Catalysed by methylenetetrahydrofolate reductase (NADH): metF (GEOBRER4_09150); methionine synthase / methylenetetrahydrofolate reductase (NADH): metF-2.
* 5,10-Methenyltetrahydrofolate => Folinic acid. Folinic acid <=> 5,10-Methenyltetrahydrofolate + H2O (R02300, EC 2.1.2.10). Catalysed by glycine cleavage system T protein (aminomethyltransferase): gcvT.
* 5,10-Methenyltetrahydrofolate => Tetrahydrofolate. 5'-Phosphoribosylglycinamide + 5,10-Methenyltetrahydrofolate + H2O <=> 5'-Phosphoribosyl-N-formylglycinamide + Tetrahydrofolate (R04326, EC 2.1.2.2). Catalysed by phosphoribosylglycinamide formyltransferase 1: purN (GEOBRER4_22500).
* 10-Formyltetrahydrofolate <=> Tetrahydrofolate. 10-Formyltetrahydrofolate + 5'-Phosphoribosylglycinamide <=> Tetrahydrofolate + 5'-Phosphoribosyl-N-formylglycinamide (R04325, EC 2.1.2.2). Catalysed by phosphoribosylglycinamide formyltransferase 1: purN.
* 10-Formyltetrahydrofolate <=> Tetrahydrofolate. 10-Formyltetrahydrofolate + 1-(5'-Phosphoribosyl)-5-amino-4-imidazolecarboxamide <=> Tetrahydrofolate + 1-(5'-Phosphoribosyl)-5-formamido-4-imidazolecarboxamide (R04560, EC 2.1.2.3). Catalysed by phosphoribosylaminoimidazolecarboxamide formyltransferase / IMP cyclohydrolase: purH (GEOBRER4_33910).

Other genes on the map
* gcvPA (GEOBRER4_03880): glycine cleavage system P protein (glycine dehydrogenase) subunit 1 [K00282; EC 1.4.4.2]
* gcvP2 (GEOBRER4_03890): glycine cleavage system P protein (glycine dehydrogenase) subunit 2 [K00283; EC 1.4.4.2]
* lpdA-1 (GEOBRER4_07120): dihydrolipoyl dehydrogenase [K00382; EC 1.8.1.4]
* gcvH-1 (GEOBRER4_03870): glycine cleavage system H protein [K02437]
* gcvH-2 (GEOBRER4_25820): glycine cleavage system H protein [K02437]

This pathway is One carbon pool by folate - Citrifermentans bremense.
KEGG pathway gbn00670
Class: Metabolism > Metabolism of cofactors and vitamins

Modules complete in this genome
* Glycine cleavage system (M00621)
